Calvin cycle in Brucella rhizosphaerae

Class: Carbohydrate biosynthesis. Proteins placed by automatic annotation (unreviewed entries).

Member: fructose-bisphosphate aldolase (EC 4.1.2.13). Genes: fba (CEV32_4604, A0A256FKF7)
  beta-D-fructose 1,6-bisphosphate = D-glyceraldehyde 3-phosphate + dihydroxyacetone phosphate [RHEA:14729]
